Lipoprotein biosynthesis (N-acyl transfer) in Aquimarina intermedia

Class: Protein modification. Proteins placed by automatic annotation (unreviewed entries).

Member: apolipoprotein N-acyltransferase (EC 2.3.1.269). Genes: lnt (BD809_106194, A0A5S5C0J5)
  N-terminal S-1,2-diacyl-sn-glyceryl-L-cysteinyl-[lipoprotein] + a glycerophospholipid = N-acyl-S-1,2-diacyl-sn-glyceryl-L-cysteinyl-[lipoprotein] + a 2-acyl-sn-glycero-3-phospholipid + H(+) [RHEA:48228]
